A KEGG organism pathway
Organism: Legionella oakridgensis (Prokaryotes > Bacteria > other Gammaproteobacteria > Legionella)
Genes are placed on KEGG's reference pathway by orthology. The organism may not use every step.

## Reactions
- Succinate + Quinone => Fumarate + Hydroquinone. Quinone + Succinate <=> Hydroquinone + Fumarate (R02164, EC 1.3.5.1). Catalysed by succinate dehydrogenase flavoprotein subunit: sdhA1 (Loa_00534); succinate dehydrogenase iron-sulfur subunit: sdhB (Loa_00535); succinate dehydrogenase cytochrome b subunit: sdhC (Loa_00532); succinate dehydrogenase membrane anchor subunit: sdhD (Loa_00533).
- Ubiquinone + NADH + H+ => Ubiquinol + NAD+. Ubiquinone + NADH + H+ + 4 H+ <=> Ubiquinol + NAD+ + 4 H+ (R11945, EC 7.1.1.2). Catalysed by NADH-quinone oxidoreductase subunit A: nuoA (Loa_02729); NADH-quinone oxidoreductase subunit B: Loa_02728; NADH-quinone oxidoreductase subunit C: Loa_02727; NADH-quinone oxidoreductase subunit D: Loa_02726; NADH-quinone oxidoreductase subunit E: Loa_02725; NADH-quinone oxidoreductase subunit F: Loa_02723; NADH-quinone oxidoreductase subunit G: Loa_02722; NADH-quinone oxidoreductase subunit H: Loa_02720; NADH-quinone oxidoreductase subunit I: Loa_02719; NADH-quinone oxidoreductase subunit J: Loa_02718; NADH-quinone oxidoreductase subunit K: Loa_02717; NADH-quinone oxidoreductase subunit L: Loa_02716; NADH-quinone oxidoreductase subunit M: Loa_02715; NADH-quinone oxidoreductase subunit N: Loa_02713.

## Other genes on the map
- Loa_02684: ubiquinol-cytochrome c reductase, iron-sulfur, subunit [K00411; EC 7.1.1.8]
- Loa_02683: cytochrome b, subunit of the bc complex [K00412]
- Loa_02681: cytochrome c1 [K00413]
- Loa_02413: protoheme IX farnesyltransferase [K02257; EC 2.5.1.141]
- Loa_00489: heme/copper-type cytochrome/quinol oxidase, subunit 4 [K02300]
- Loa_02846: heme/copper-type cytochrome/quinol oxidase, subunit 3 [K02276; EC 7.1.1.9]
- Loa_02844: cytochrome c oxidase, subunit I [K02274; EC 7.1.1.9]
- Loa_02843: cytochrome c oxidase, subunit II [K02275; EC 7.1.1.9]
- Loa_02845: cytochrome oxidase assembly factor [K02258]
- Loa_02414: protein required for cytochrome oxidase assembly [K02259; EC 1.17.99.9]
- Loa_00490: cytochrome o ubiquinol oxidase, subunit III [K02299]
- Loa_00491: cytochrome o ubiquinol oxidase, subunit I [K02298; EC 7.1.1.3]
- Loa_00492: cytochrome o ubiquinol oxidase, subunit II [K02297; EC 7.1.1.3]
- Loa_00936: cytochrome bd-type quinol oxidase, subunit 1 [K00425; EC 7.1.1.7]
- Loa_01818: cytochrome bd-type quinol oxidase, subunit 1 [K00425; EC 7.1.1.7]
- cydB1 (Loa_00937): cytochrome d oxidase, subunit II [K00426; EC 7.1.1.7]
- cydB2 (Loa_01817): cytochrome d oxidase, subunit II [K00426; EC 7.1.1.7]
- Loa_02896: proton translocating ATP synthase, F1 alpha, subunit [K02111; EC 7.1.2.2, 7.2.2.1]
- Loa_02894: ATP synthase, F1 beta, subunit [K02112; EC 7.1.2.2, 7.2.2.1]
- Loa_02895: ATP synthase, F1 gamma, subunit [K02115]
- Loa_02897: ATP synthase, F1 delta, subunit [K02113]
- Loa_02893: ATP synthase, F1 epsilon, subunit [K02114]
- Loa_02900: F0F1-type ATP synthase, subunit a [K02108]
- Loa_02898: ATP synthase, F0, subunit b [K02109]
- Loa_02899: ATP synthase, F0, subunit c [K02110]
- Loa_02701: inorganic pyrophosphatase [K01507; EC 3.6.1.1]
- Loa_00353: polyphosphate kinase 1 [K00937; EC 2.7.4.1]

The pathway described above: Oxidative phosphorylation - Legionella oakridgensis
KEGG pathway lok00190
Class: Metabolism > Energy metabolism

## Modules complete in this genome
- NADH:quinone oxidoreductase, prokaryotes (M00144)
- Succinate dehydrogenase, prokaryotes (M00149)
- Cytochrome bc1 complex respiratory unit (M00151)
- Cytochrome c oxidase, prokaryotes (M00155)
- Cytochrome o ubiquinol oxidase (M00417)
- F-type ATPase, prokaryotes and chloroplasts (M00157)
